A KEGG organism pathway
Organism: Caballeronia cordobensis (Prokaryotes > Bacteria > Betaproteobacteria > Caballeronia)
The steps and any description are KEGG's general ones. This genome's genes are matched to them by orthology.

Reactions:
- 3-Oxo-OPC8-CoA => OPC6-CoA. OPC6-CoA + Acetyl-CoA <=> CoA + 3-Oxo-OPC8-CoA (R07891, EC 2.3.1.16). Catalysed by acetyl-CoA acyltransferase: BRPE67_ACDS02990.
- 3-Oxo-OPC6-CoA => OPC4-CoA. OPC4-CoA + Acetyl-CoA <=> CoA + 3-Oxo-OPC6-CoA (R07895, EC 2.3.1.16). Catalysed by acetyl-CoA acyltransferase: BRPE67_ACDS02990.
- 3-Oxo-OPC4-CoA => (+)-7-Isojasmonic acid CoA. (+)-7-Isojasmonic acid CoA + Acetyl-CoA <=> CoA + 3-Oxo-OPC4-CoA (R07899, EC 2.3.1.16). Catalysed by acetyl-CoA acyltransferase: BRPE67_ACDS02990.

Name of this pathway: alpha-Linolenic acid metabolism - Caballeronia cordobensis
KEGG pathway bue00592
Class: Metabolism > Lipid metabolism
